A KEGG organism pathway
Organism: Ctenocephalides felis (cat flea) (Eukaryotes > Animals > Insects > other Insecta)
Derived from the reference map by orthology, which does not show that the pathway is active here.

[Genes]
Mthfs (113386927): 5-formyltetrahydrofolate cyclo-ligase [K01934; EC 6.3.3.2]
113373247: C-1-tetrahydrofolate synthase, cytoplasmic-like [K00288; EC 1.5.1.5, 3.5.4.9, 6.3.4.3]
113373248: C-1-tetrahydrofolate synthase, cytoplasmic-like [K00288; EC 1.5.1.5, 3.5.4.9, 6.3.4.3]
MRP (113368190): multidrug resistance-associated protein 1 isoform X1 [K05665; EC 7.6.2.3]
113378792: ABC transporter G family member 14-like [K05681]
Dhfr (113387850): dihydrofolate reductase [K00287; EC 1.5.1.3]
Shmt (113372257): serine hydroxymethyltransferase, cytosolic isoform X1 [K00600; EC 2.1.2.1]
113387961: thymidylate synthase [K00560; EC 2.1.1.45]
113370896: probable multidrug resistance-associated protein lethal(2)03659 [K05673]
113370898: probable multidrug resistance-associated protein lethal(2)03659 [K05673]
113371020: LOW QUALITY PROTEIN: probable multidrug resistance-associated protein lethal(2)03659 [K05673]
113371021: LOW QUALITY PROTEIN: probable multidrug resistance-associated protein lethal(2)03659 [K05673]
113371513: probable multidrug resistance-associated protein lethal(2)03659 [K05673]
113371531: LOW QUALITY PROTEIN: probable multidrug resistance-associated protein lethal(2)03659 [K05673]
113389480: multidrug resistance-associated protein 4-like [K05673]
113366063: homocysteine S-methyltransferase 2-like [K00547; EC 2.1.1.10]
113367448: homocysteine S-methyltransferase 3-like [K00547; EC 2.1.1.10]
113367449: homocysteine S-methyltransferase 2-like [K00547; EC 2.1.1.10]
113367462: homocysteine S-methyltransferase 4-like [K00547; EC 2.1.1.10]
113367464: homocysteine S-methyltransferase 3-like [K00547; EC 2.1.1.10]
113367465: uncharacterized protein LOC113367465 [K00547; EC 2.1.1.10]

The pathway described above: Folate transport and metabolism - Ctenocephalides felis (cat flea)
KEGG pathway cfel04981
Class: Organismal Systems > Digestive system
